A KEGG organism pathway
Organism: Streptomyces tubbatahanensis (Prokaryotes > Bacteria > Actinomycetota > Streptomyces)
Projected from a reference pathway through KEGG orthologs, so not all of it need apply to this organism.

Reaction sequence 1:
Step 1: L-Aspartate => 4-Phospho-L-aspartate. ATP + L-Aspartate <=> ADP + 4-Phospho-L-aspartate (R00480, EC 2.7.2.4). Catalysed by aspartate kinase: MMF93_17920.
Step 2: 4-Phospho-L-aspartate => L-Aspartate 4-semialdehyde. L-Aspartate 4-semialdehyde + Orthophosphate + NADP+ <=> 4-Phospho-L-aspartate + NADPH + H+ (R02291, EC 1.2.1.11). Catalysed by aspartate-semialdehyde dehydrogenase: MMF93_06735.
Step 3: L-Aspartate 4-semialdehyde => (2S,4S)-4-Hydroxy-2,3,4,5-tetrahydrodipicolinate. L-Aspartate 4-semialdehyde + Pyruvate <=> (2S,4S)-4-Hydroxy-2,3,4,5-tetrahydrodipicolinate + H2O (R10147, EC 4.3.3.7). Catalysed by 4-hydroxy-tetrahydrodipicolinate synthase: dapA (MMF93_24940), MMF93_29460, MMF93_02270, MMF93_20540.
Step 4: (2S,4S)-4-Hydroxy-2,3,4,5-tetrahydrodipicolinate => 2,3,4,5-Tetrahydrodipicolinate. 2,3,4,5-Tetrahydrodipicolinate + NAD+ + H2O <=> (2S,4S)-4-Hydroxy-2,3,4,5-tetrahydrodipicolinate + NADH + H+ (R04198, EC 1.17.1.8). Catalysed by 4-hydroxy-tetrahydrodipicolinate reductase: dapB (MMF93_24915). Alternatively: 2,3,4,5-Tetrahydrodipicolinate + NADP+ + H2O <=> (2S,4S)-4-Hydroxy-2,3,4,5-tetrahydrodipicolinate + NADPH + H+ (R04199, EC 1.17.1.8). Catalysed by 4-hydroxy-tetrahydrodipicolinate reductase: dapB.
Step 5: 2,3,4,5-Tetrahydrodipicolinate => N-Succinyl-2-L-amino-6-oxoheptanedioate. Succinyl-CoA + 2,3,4,5-Tetrahydrodipicolinate + H2O <=> CoA + N-Succinyl-2-L-amino-6-oxoheptanedioate (R04365, EC 2.3.1.117). Catalysed by 2,3,4,5-tetrahydropyridine-2,6-dicarboxylate N-succinyltransferase: dapD (MMF93_07475).
Step 6: N-Succinyl-2-L-amino-6-oxoheptanedioate <=> N-Succinyl-LL-2,6-diaminoheptanedioate. N-Succinyl-LL-2,6-diaminoheptanedioate + 2-Oxoglutarate <=> N-Succinyl-2-L-amino-6-oxoheptanedioate + L-Glutamate (R04475, EC 2.6.1.17). Catalysed by acetylornithine/N-succinyldiaminopimelate aminotransferase: MMF93_05570; N-succinyldiaminopimelate aminotransferase: MMF93_17405.
Step 7: N-Succinyl-LL-2,6-diaminoheptanedioate => LL-2,6-Diaminoheptanedioate. N-Succinyl-LL-2,6-diaminoheptanedioate + H2O <=> Succinate + LL-2,6-Diaminoheptanedioate (R02734, EC 3.5.1.18). Catalysed by succinyl-diaminopimelate desuccinylase: MMF93_29530, MMF93_09340, dapE (MMF93_21735).
Step 8: LL-2,6-Diaminoheptanedioate <=> meso-2,6-Diaminoheptanedioate (R02735, EC 5.1.1.7). Catalysed by diaminopimelate epimerase: dapF (MMF93_25160).
Step 9: meso-2,6-Diaminoheptanedioate => L-Lysine. meso-2,6-Diaminoheptanedioate <=> L-Lysine + CO2 (R00451, EC 4.1.1.20). Catalysed by diaminopimelate decarboxylase: lysA (MMF93_22910), MMF93_25720, MMF93_00030.

Further reactions:
* (R)-2-Hydroxybutane-1,2,4-tricarboxylate <=> (Z)-But-1-ene-1,2,4-tricarboxylate. (R)-2-Hydroxybutane-1,2,4-tricarboxylate <=> (Z)-But-1-ene-1,2,4-tricarboxylate + H2O (R03444, EC 4.2.1.114). Catalysed by methanogen homoaconitase small subunit: MMF93_32380.
* (Z)-But-1-ene-1,2,4-tricarboxylate <=> Homoisocitrate. Homoisocitrate <=> (Z)-But-1-ene-1,2,4-tricarboxylate + H2O (R04371, EC 4.2.1.114). Catalysed by methanogen homoaconitase small subunit: MMF93_32380.
* 2-Oxoadipate <=> L-2-Aminoadipate. L-2-Aminoadipate + 2-Oxoglutarate <=> 2-Oxoadipate + L-Glutamate (R01939, EC 2.6.1.39). Catalysed by 2-aminoadipate transaminase: MMF93_13610.
* meso-2,6-Diaminoheptanedioate => UDP-N-acetylmuramoyl-L-alanyl-gamma-D-glutamyl-meso-2,6-diaminopimelate. ATP + UDP-N-acetylmuramoyl-L-alanyl-D-glutamate + meso-2,6-Diaminoheptanedioate <=> ADP + Orthophosphate + UDP-N-acetylmuramoyl-L-alanyl-gamma-D-glutamyl-meso-2,6-diaminopimelate (R02788, EC 6.3.2.13). Catalysed by UDP-N-acetylmuramoyl-L-alanyl-D-glutamate--2,6-diaminopimelate ligase: MMF93_00940, MMF93_08550.
* UDP-N-acetylmuramoyl-L-alanyl-gamma-D-glutamyl-meso-2,6-diaminopimelate => UDP-N-acetylmuramoyl-L-alanyl-D-glutamyl-6-carboxy-L-lysyl-D-alanyl-D-alanine. ATP + UDP-N-acetylmuramoyl-L-alanyl-gamma-D-glutamyl-meso-2,6-diaminopimelate + D-Alanyl-D-alanine <=> ADP + Orthophosphate + UDP-N-acetylmuramoyl-L-alanyl-D-glutamyl-6-carboxy-L-lysyl-D-alanyl-D-alanine (R04617, EC 6.3.2.10). Catalysed by UDP-N-acetylmuramoyl-tripeptide--D-alanyl-D-alanine ligase: murF (MMF93_08545).
* L-Homoserine <=> L-Aspartate 4-semialdehyde. L-Homoserine + NAD+ <=> L-Aspartate 4-semialdehyde + NADH + H+ (R01773, EC 1.1.1.3). Catalysed by homoserine dehydrogenase: MMF93_22915.
* L-Homoserine <=> L-Aspartate 4-semialdehyde. L-Homoserine + NADP+ <=> L-Aspartate 4-semialdehyde + NADPH + H+ (R01775, EC 1.1.1.3). Catalysed by homoserine dehydrogenase: MMF93_22915.

Name of this pathway: Lysine biosynthesis - Streptomyces tubbatahanensis
KEGG pathway stub00300
Class: Metabolism > Amino acid metabolism

Modules complete in this genome:
* Lysine biosynthesis, succinyl-DAP pathway, aspartate => lysine (M00016)
